L-threonine degradation via oxydo-reductase pathway in Tenacibaculum lutimaris

Class: Amino-acid degradation. Proteins placed by automatic annotation (unreviewed entries).

Sub-pathway: glycine from L-threonine
Step 2 of 2: glycine C-acetyltransferase (EC 2.3.1.29). Genes: kbl (C8N26_0744, A0A420E1T3)
  glycine + acetyl-CoA = (2S)-2-amino-3-oxobutanoate + CoA [RHEA:20736]
